# Neuroactive ligand-receptor interaction - Ictidomys tridecemlineatus (thirteen-lined ground squirrel)
KEGG pathway iti04080
Organism: Ictidomys tridecemlineatus (thirteen-lined ground squirrel) (Eukaryotes > Animals > Mammals > Rodents)
The steps and any description are KEGG's general ones. This genome's genes are matched to them by orthology.
Class: Environmental Information Processing > Signaling molecules and interaction

## Interactions and regulation (reference wiring, genes placed by orthology)
- Key: -> activation, -| inhibition, => induced expression, =| repressed expression, --- binding, -+- dissociation, ..> indirect effect, -/- lost interaction, ... state change.
- Acetylcholine -> Chrm1 group (Chrm1, Chrm2, Chrm5, Chrm3, Chrm4)
- L-Adrenaline/L-Noradrenaline -> Adra1a group (Adra1a, Adra1b, Adra1d, Adra2a, Adra2b, Adrb1, Adrb2, Adrb3)
- Dopamine -> Drd1 group (Drd1, Drd2, Drd3, Drd4, Drd5)
- Ghrl -> Ghsr
- Kiss1 -> Kiss1r
- Pomc -> Mc2r/Mc3r/Mc4r
- F2/Plg/101959956 [CTSG] -> F2r/F2rl1/F2rl2
- Uts2/Uts2b -> Uts2r
- Anandamide/2-Arachidonoylglycerol -> Cnr1/Cnr2
- 2-Acetyl-1-alkyl-sn-glycero-3-phosphocholine -> Ptafr
- Calca/Iapp/101971501 [CALC] -> Calcr/Calcrl
- Crh/Ucn/Ucn2 -> Crhr1/Crhr2
- Calcitonin -> Calcr/Calcrl
- Slurp1 group (Slurp1, Slurp2, Lypd6, Lypd6b, Lynx1) -> Chrna1 group (Chrna1, Chrna2, Chrna3, Chrna4, Chrna5, Chrna6, Chrna7, Chrna9, Chrna10, Chrnb1, Chrnb2, Chrnb3, Chrnb4, Chrnd, Chrne, Chrng, 101963216 [CHRNA2])
- N-Acetylaspartylglutamate -> Grin1 group (Grin1, Grin2a, Grin2b, Grin2c, Grin2d, Grin3a, Grin3b)
- 4-Aminobutanoate -> Gabra3 group (Gabra3, Gabra2, Gabra1, Gabra5, Gabra6, Gabra4, Gabrb3, Gabrb2, Gabrb1, Gabrd, Gabre, Gabrg1, Gabrg2, Gabrg3, Gabrr2, Gabrr1, Gabrr3, Gabrq)
- Acetylcholine -> Chrna1 group
- Serotonin -> Htr1b group (Htr1b, Htr1d, Htr1e, Htr1f, Htr1a, Htr2b, Htr2a, Htr2c, Htr4, Htr5a, Htr6, Htr7, 101975536 [HTR5])
- Histamine -> Hrh1 group (Hrh1, Hrh2, Hrh3, 101976501 [HRH3])
- Mln -> Mlnr
- Nmu/Nms -> Nmur1
- Npvf -> Npffr1/Npffr2
- Prlh -> Prlhr
- Gnrh1/Gnrh2p -> Gnrhr/101974063 [GNRHR]
- Trh -> Trhr
- Gip -> Gipr
- Gcg -> Gcgr
- Gcg -> Glp1r/Glp2r
- ATP/UTP/ADP -> P2rx1 group (P2rx1, P2rx2, P2rx3, P2rx4, P2rx5, P2rx7, P2rx6)
- L-Glutamate -> Gria1 group (Gria1, Gria2, Gria3, Gria4, Grik1, Grik2, Grik3, Grik4, Grik5, Grid2, Grin1, Grin2a, Grin2b, Grin2c, Grin2d, Grin3a, Grin3b)
- L-Aspartate -> Gria1 group
- L-Cysteate -> Gria1 group
- L-Homocysteic acid -> Gria1 group
- Apela -> Aplnr
- Agt -> Agtr1/Agtr2
- Apln -> Aplnr
- Npy/Ppy -> Npy1r group (Npy1r, Npy5r, Gpr83, 101957151 [NPY4R], 101976749 [NPY6R], 101977951 [GPR83])
- Npb -> Npbwr1/Npbwr2
- Nps -> Npsr1
- Fshb/Cga -> Fshr
- Lhb/Cga -> Lhcgr
- Tshb/Cga -> Tshr
- Gpha2/Gphb5 -> Tshr
- Melatonin -> Mtnr1a/Mtnr1b/Gpr50
- 1-Acyl-sn-glycerol 3-phosphate -> Lpar4 group (Lpar4, Lpar1, Lpar2, Lpar3)
- Ghrh -> Ghrhr
- Pth/Pth2 -> Pth1r/Pth2r
- Adcyap1 -> Adcyap1r1
- Glycine -> Glra1 group (Glra1, Glra2, Glra3, Glrb)
- beta-Alanine -> Glra1 group
- Taurine -> Glra1 group
- N-Arachidonyldopamine -> Trpv1
- Nmb/Grp -> Nmbr/Grpr/Brs3
- Kng1 -> Bdkrb1/Bdkrb2
- C3 -> C3ar1
- Bombesin -> Nmbr/Grpr/Brs3
- Nts -> Ntsr1
- Pomc/Pdyn -> Oprd1 group (Oprd1, Oprk1, Oprm1, Oprl1)
- Morphine -> Oprd1 group
- Endomorphin-1/Endomorphin-2 -> Oprd1 group
- Prostaglandin D2 -> Ptgdr
- Prostaglandin E2 -> Ptger1 group (Ptger1, Ptger2, Ptger3, Ptger4)
- Sphingosine 1-phosphate/Sphinganine 1-phosphate -> S1pr1 group (S1pr1, S1pr2, S1pr4, S1pr5)
- Leukotriene B4 -> Ltb4r2
- Sct -> Sctr
- Vip -> Vipr1
- N-Oleoyldopamine -> Trpv1
- Anandamide -> Trpv1
- Porphyrin -> Tspo
- Palmitoylethanolamide -> Trpv1
- C5 -> C5ar1
- Cck -> Cckar/Cckbr
- Lipoxin A4 -> 101973797 [FPR1]
- Sst -> Sstr1 group (Sstr1, Sstr2, Sstr3, Sstr4, Sstr5)
- Hcrt -> Hcrtr1/Hcrtr2
- Prostaglandin F2alpha -> Ptgfr
- Prostaglandin I2 -> Ptgir
- Thromboxane A2 -> Tbxa2r
- Agt -> Mas1
- Rln3/Insl5 -> Rxfp1/Rxfp3
- L-Glutamate/L-Aspartate/L-Cysteate -> Grm1 group (Grm1, Grm2, Grm3, Grm4, Grm5, Grm6, Grm7, Grm8)
- Gh1 -> Ghr
- Cortisol -> Nr3c1
- Triiodothyronine/Thyroxine -> Thra/Thrb
- Edn1/Edn3 -> Ednra/Ednrb
- Gal -> Galr1
- Tac1/Tac4 -> Tacr1
- Tac1 -> Tacr2
- Adenosine -> Adora1 group (Adora1, Adora2a, Adora2b, Adora3)
- ATP/UTP/ADP -> P2ry2 group (P2ry2, P2ry1, P2ry4, Lpar6, Lpar4, Gpr35, P2ry8, P2ry11, P2ry13)
- Leukotriene C4/Leukotriene D4/Leukotriene E4 -> Cysltr1/Cysltr2
- 4-Aminobutanoate -> Gabbr2/Gabbr1/Gpr156
- Lep -> Lepr
- Prl/101956739 [PRL] -> Prlr
- Progesterone -> Pgrmc1
- Progesterone -> Paqr9
- Progesterone -> the complex of Pgrmc1 + Tmem97

## Genes
- F2 (101955008): coagulation factor II (thrombin) [K01313; EC 3.4.21.5]
- Plg (101966400): plasminogen [K01315; EC 3.4.21.7]
- 101959956: cathepsin G [K01319; EC 3.4.21.20]
- Kng1 (101972398): kininogen [K03898]
- F2r (101957631): proteinase-activated receptor 1 [K03914]
- Bdkrb1 (101967024): B1 bradykinin receptor [K03915]
- Bdkrb2 (101958314): B2 bradykinin receptor [K03916]
- C3 (101959731): complement component 3 [K03990]
- C5 (101959685): complement component 5 [K03994]
- C3ar1 (101967646): C3a anaphylatoxin chemotactic receptor [K04009]
- C5ar1 (101957758): C5a anaphylatoxin chemotactic receptor 1 [K04010]
- Chrm1 (101959071): muscarinic acetylcholine receptor M1 [K04129]
- Chrm2 (101964481): muscarinic acetylcholine receptor M2 [K04130]
- Chrm5 (101957945): muscarinic acetylcholine receptor M5 [K04131]
- Chrm3 (101960541): muscarinic acetylcholine receptor M3 [K04131]
- Chrm4 (101957443): muscarinic acetylcholine receptor M4 [K04132]
- Adra1a (101958541): alpha-1A adrenergic receptor isoform X1 [K04135]
- Adra1b (101972767): alpha-1B adrenergic receptor [K04136]
- Adra1d (101968983): LOW QUALITY PROTEIN: alpha-1D adrenergic receptor [K04137]
- Adra2a (101976130): adrenergic receptor alpha-2A [K04138]
- Adra2b (101959111): adrenergic receptor alpha-2B [K04139]
- Adrb1 (101977252): beta-1 adrenergic receptor [K04141]
- Adrb2 (101970163): beta-2 adrenergic receptor [K04142]
- Adrb3 (101974427): beta-3 adrenergic receptor [K04143]
- Drd1 (101974226): D(1A) dopamine receptor [K04144]
- Drd2 (101958798): D(2) dopamine receptor isoform X1 [K04145]
- Drd3 (101970464): dopamine receptor D3 [K04146]
- Drd4 (101969444): dopamine receptor D4 [K04147]
- Hrh1 (101978224): histamine H1 receptor [K04149]
- Hrh2 (101973272): histamine H2 receptor isoform X1 [K04150]
- Hrh3 (101962392): histamine receptor H3 [K04151]
- 101976501: histamine receptor H3 [K04151]
- Htr1b (101958165): 5-hydroxytryptamine receptor 1 [K04153]
- Htr1d (101962719): 5-hydroxytryptamine receptor 1 [K04153]
- Htr1e (101968622): 5-hydroxytryptamine receptor 1 [K04153]
- Htr1f (101970571): 5-hydroxytryptamine receptor 1 [K04153]
- Htr1a (101971175): 5-hydroxytryptamine receptor 1 [K04153]
- Htr2b (101958484): 5-hydroxytryptamine receptor 2B [K04157]
- Htr2a (101974677): 5-hydroxytryptamine receptor 2A isoform X1 [K04157]
- Htr2c (101976815): 5-hydroxytryptamine receptor 2C [K04157]
- Htr4 (101970455): 5-hydroxytryptamine receptor 4 isoform X2 [K04160]
- Htr5a (101960290): 5-hydroxytryptamine receptor 5A [K04161]
- 101975536: 5-hydroxytryptamine receptor 5 [K04161]
- Htr6 (101975926): 5-hydroxytryptamine receptor 6 [K04162]
- Htr7 (101968941): 5-hydroxytryptamine receptor 7 isoform X1 [K04163]
- Agtr1 (101964662): type-1 angiotensin II receptor [K04166]
- Agtr2 (101965212): angiotensin II receptor type 2 [K04167]
- Nmbr (101960316): neuromedin B receptor [K04168]
- Grpr (101964783): gastrin-releasing peptide receptor [K04169]
- Brs3 (101973344): bombesin receptor subtype-3 [K04170]
- 101973797: formyl peptide receptor 1 [K04172]
- Aplnr (101973073): apelin receptor [K04174]
- Cckar (101964917): cholecystokinin receptor type A [K04194]
- Cckbr (101960160): gastrin/cholecystokinin type B receptor [K04195]
- Ednra (101973724): endothelin-1 receptor [K04197]
- Ednrb (101962672): endothelin receptor type B [K04198]
- Mc2r (101974962): melanocortin 2 receptor [K04200]
- Mc3r (101954317): melanocortin 3 receptor [K04201]
- Mc4r (101976531): melanocortin 4 receptor [K04202]
- Npy1r (101967008): neuropeptide Y receptor type 1 [K04204]
- 101957151: neuropeptide Y receptor type 4 [K04206]
- Npy5r (101966723): neuropeptide Y receptor type 5 [K04207]
- 101976749: neuropeptide Y receptor type 6 [K04208]
- Gpr83 (101964425): G protein-coupled receptor 83 [K04210]
- 101977951: G protein-coupled receptor 83 [K04210]
- Ntsr1 (101962577): neurotensin receptor type 1 [K04211]
- Oprd1 (101971657): delta-type opioid receptor [K04213]
- Oprk1 (101963602): kappa-type opioid receptor [K04214]
- Oprm1 (101954892): mu-type opioid receptor [K04215]
- Oprl1 (101974475): nociceptin receptor [K04216]
- Sstr1 (101971991): somatostatin receptor 1 [K04217]
- Sstr2 (101970393): somatostatin receptor 2 [K04218]
- Sstr3 (101974181): somatostatin receptor 3 [K04219]
- Sstr4 (101959083): somatostatin receptor 4 [K04220]
- Sstr5 (101969954): somatostatin receptor 5 [K04221]
- Tacr1 (101974101): substance-P receptor [K04222]
- Tacr2 (101974838): substance-K receptor [K04223]
- Avpr1a (101970752): vasopressin V1a receptor [K04226]
- Avpr1b (101954361): vasopressin V1b receptor [K04227]
- Avpr2 (101969735): arginine vasopressin receptor 2 [K04228]
- Oxtr (101965658): oxytocin receptor [K04229]
- Galr1 (101958318): galanin receptor 1 [K04230]
- F2rl1 (101957350): coagulation factor II (thrombin) receptor-like 1 [K04234]
- F2rl2 (101977010): coagulation factor II (thrombin) receptor-like 2 [K04235]
- Hcrtr1 (101978057): hypocretin (orexin) receptor 1 [K04238]
- Hcrtr2 (101954406): hypocretin (orexin) receptor 2 [K04239]
- Npffr1 (101973151): neuropeptide FF receptor 1 [K04240]
- Uts2r (101973901): urotensin 2 receptor [K04241]
- Fshr (101967470): follicle stimulating hormone receptor [K04247]
- Lhcgr (101967948): lutropin-choriogonadotropic hormone receptor isoform X1 [K04248]
- Tshr (101970892): thyrotropin receptor [K04249]
- Ptger1 (101970686): prostaglandin E2 receptor EP1 subtype [K04258]
- Ptger2 (101974140): prostaglandin E receptor 2 [K04259]
- Ptger3 (101969978): prostaglandin E2 receptor EP3 subtype isoform X1 [K04260]
- Ptger4 (101957716): prostaglandin E receptor 4 [K04261]
- Ptgfr (101954549): prostaglandin F2-alpha receptor [K04262]
- Ptgir (101978427): prostacyclin receptor [K04263]
- Tbxa2r (101968552): thromboxane A2 receptor [K04264]
- Adora1 (101965842): adenosine receptor A1 [K04265]
- Adora2a (101959552): adenosine receptor A2a [K04266]
- Adora2b (101961606): adenosine receptor A2b isoform X1 [K04267]
- Adora3 (101973578): adenosine receptor A3 [K04268]
- P2ry2 (101970733): P2Y purinoceptor 2 [K04269]
- P2ry1 (101954444): P2Y purinoceptor 1 [K04270]
- P2ry4 (101971385): P2Y purinoceptor 4 [K04271]
- Lpar6 (101975791): lysophosphatidic acid receptor 6 [K04273]
- Lpar4 (101962866): lysophosphatidic acid receptor 4 [K04275]
- Gpr35 (101978347): C-X-C chemokine receptor type 8 [K04276]
- Cnr1 (101964948): cannabinoid receptor 1 [K04277]
- Cnr2 (101968775): cannabinoid receptor 2 [K04278]
- Ptafr (101966272): platelet-activating factor receptor [K04279]
- Gnrhr (101965169): gonadotropin-releasing hormone receptor [K04280]
- 101974063: gonadotropin-releasing hormone receptor [K04280]
- Trhr (101955816): thyrotropin-releasing hormone receptor [K04282]
- Ghsr (101958310): growth hormone secretagogue receptor [K04284]
- Mtnr1a (101966910): melatonin receptor type 1A [K04285]
- Mtnr1b (101966760): melatonin receptor type 1B [K04286]
- Gpr50 (101966564): G protein-coupled receptor 50 [K04287]
- S1pr1 (101970880): sphingosine 1-phosphate receptor 1 [K04288]
- Lpar1 (101969487): lysophosphatidic acid receptor 1 isoform X1 [K04289]
- Lpar2 (101974403): lysophosphatidic acid receptor 2 [K04291]
- S1pr2 (101961752): sphingosine 1-phosphate receptor 2 [K04292]
- S1pr4 (101964968): sphingosine 1-phosphate receptor 4 [K04293]
- Lpar3 (101964484): lysophosphatidic acid receptor 3 [K04294]
- S1pr5 (101965075): sphingosine 1-phosphate receptor 5 [K04295]
- Ltb4r2 (101960818): leukotriene B4 receptor 2 [K04297]
- Mas1 (101965218): proto-oncogene Mas [K04303]
- Rxfp1 (101977198): relaxin family peptide receptor 1 [K04306]
- Prlhr (101974905): prolactin releasing hormone receptor [K04314]
- Mchr1 (101958929): melanin-concentrating hormone receptor 1 [K04320]
- Cysltr1 (101962587): cysteinyl leukotriene receptor 1 [K04322]
- Cysltr2 (101977018): cysteinyl leukotriene receptor 2 isoform X1 [K04323]
- Ptgdr (101970973): prostaglandin D2 receptor [K04332]
- Calcr (101966967): calcitonin receptor [K04576]
- Calcrl (101960368): calcitonin receptor-like [K04577]
- Crhr1 (101961253): corticotropin-releasing factor receptor 1 isoform X4 [K04578]
- Crhr2 (101963376): corticotropin releasing hormone receptor 2 [K04579]
- Gipr (101963084): gastric inhibitory polypeptide receptor [K04580]
- Glp1r (101956327): glucagon-like peptide 1 receptor [K04581]
- Glp2r (101971830): glucagon-like peptide 2 receptor [K04582]
- Gcgr (101962024): glucagon receptor [K04583]
- Ghrhr (101964716): growth hormone releasing hormone receptor [K04584]
- Pth1r (101968158): parathyroid hormone receptor 1 [K04585]
- Pth2r (101964171): parathyroid hormone receptor 2 [K04586]
- Adcyap1r1 (101975656): pituitary adenylate cyclase-activating polypeptide type I receptor [K04587]
- Sctr (101974967): secretin receptor [K04588]
- Vipr1 (101956993): vasoactive intestinal peptide receptor 1 [K04589]
- Grm1 (101955221): metabotropic glutamate receptor 1 isoform X1 [K04603]
- Grm5 (101963481): metabotropic glutamate receptor 5 isoform X1 [K04604]
- Grm2 (101957047): metabotropic glutamate receptor 2 [K04605]
- Grm3 (101977678): metabotropic glutamate receptor 3 [K04606]
- Grm4 (101974250): metabotropic glutamate receptor 4 [K04607]
- Grm6 (101957781): metabotropic glutamate receptor 6 [K04608]
- Grm7 (101974501): metabotropic glutamate receptor 7 [K04609]
- Grm8 (101965504): metabotropic glutamate receptor 8 [K04610]
- Gabbr2 (101962580): gamma-aminobutyric acid type B receptor [K04615]
- Gabbr1 (101970594): gamma-aminobutyric acid type B receptor [K04615]
- Gpr156 (101977005): gamma-aminobutyric acid type B receptor-like [K04617]
- Chrna1 (101959335): nicotinic acetylcholine receptor alpha-1 [K04803]
- Chrna2 (101958431): nicotinic acetylcholine receptor alpha-2 [K04804]
- 101963216: nicotinic acetylcholine receptor alpha-2 [K04804]
- Chrna3 (101957472): nicotinic acetylcholine receptor alpha-3 [K04805]
- Chrna4 (101964387): nicotinic acetylcholine receptor alpha-4 [K04806]
- Chrna5 (101957764): nicotinic acetylcholine receptor alpha-5 [K04807]
- Chrna6 (101954971): nicotinic acetylcholine receptor alpha-6 [K04808]
- Chrna7 (101976251): neuronal acetylcholine receptor subunit alpha-7 [K04809]
- Chrna9 (101962068): nicotinic acetylcholine receptor alpha-9 [K04810]
- Chrna10 (101962571): nicotinic acetylcholine receptor alpha-10 [K04811]
- Chrnb1 (101976363): nicotinic acetylcholine receptor beta-1 [K04812]
- Chrnb2 (101960207): nicotinic acetylcholine receptor beta-2 [K04813]
- Chrnb3 (101955459): nicotinic acetylcholine receptor beta-3 [K04814]
- Chrnb4 (101957183): nicotinic acetylcholine receptor beta-4 [K04815]
- Chrnd (101954640): nicotinic acetylcholine receptor delta [K04816]
- Chrne (101968275): nicotinic acetylcholine receptor epsilon [K04817]
- Chrng (101955296): nicotinic acetylcholine receptor gamma [K04818]
- Nmur1 (101975317): neuromedin U receptor 1 [K05052]
- Mchr2 (101960130): melanin-concentrating hormone receptor 2 [K05054]
- Lepr (101957649): leptin receptor isoform X1 [K05062]
- Ghr (101955970): growth hormone receptor [K05080]
- Prlr (101963701): prolactin receptor [K05081]
- Gabra3 (101964998): gamma-aminobutyric acid receptor subunit alpha [K05175]
- Gabra2 (101969359): gamma-aminobutyric acid receptor subunit alpha [K05175]
- Gabra1 (101969583): gamma-aminobutyric acid receptor subunit alpha [K05175]
- Gabra5 (101969821): gamma-aminobutyric acid receptor subunit alpha [K05175]
- Gabra6 (101969877): gamma-aminobutyric acid receptor subunit alpha [K05175]
- Gabra4 (101969933): gamma-aminobutyric acid receptor subunit alpha [K05175]
- Gabrb3 (101970286): gamma-aminobutyric acid receptor subunit beta [K05181]
- Gabrb2 (101970346): gamma-aminobutyric acid receptor subunit beta [K05181]
- Gabrb1 (101970886): gamma-aminobutyric acid receptor subunit beta [K05181]
- Gabrd (101971873): gamma-aminobutyric acid receptor subunit delta [K05184]
- Gabre (101965496): gamma-aminobutyric acid receptor subunit epsilon [K05185]
- Gabrg1 (101969078): gamma-aminobutyric acid receptor subunit gamma [K05186]
- Gabrg2 (101969293): gamma-aminobutyric acid receptor subunit gamma [K05186]
- Gabrg3 (101969526): gamma-aminobutyric acid receptor subunit gamma [K05186]
- Gabrr2 (101962285): gamma-aminobutyric acid receptor subunit rho [K05190]
- Gabrr1 (101962575): gamma-aminobutyric acid receptor subunit rho [K05190]
- Gabrr3 (101964219): gamma-aminobutyric acid receptor subunit rho [K05190]
- Gabrq (101964710): gamma-aminobutyric acid receptor subunit theta [K05192]
- Glra1 (101959519): glycine receptor alpha-1 [K05193]
- Glra2 (101959652): glycine receptor alpha-2 [K05194]
- Glra3 (101976544): glycine receptor alpha-3 [K05195]
- Glrb (101974855): glycine receptor beta [K05196]
- Gria1 (101958290): glutamate receptor 1 isoform X1 [K05197]
- Gria2 (101975335): glutamate receptor 2 isoform X2 [K05198]
- Gria3 (101975462): glutamate receptor 3 isoform X1 [K05199]
- Gria4 (101978028): glutamate receptor 4 [K05200]
- Grik1 (101969462): glutamate receptor, ionotropic kainate 1 [K05201]
- Grik2 (101960998): glutamate receptor, ionotropic kainate 2 [K05202]
- Grik3 (101956025): glutamate receptor, ionotropic kainate 3 [K05203]
- Grik4 (101974561): glutamate receptor, ionotropic kainate 4 [K05204]
- Grik5 (101955337): glutamate receptor, ionotropic kainate 5 [K05205]
- Grid2 (101965772): glutamate receptor ionotropic, delta-2 isoform X1 [K05207]
- Grin1 (101976382): glutamate receptor ionotropic, NMDA 1 isoform X4 [K05208]
- Grin2a (101976449): glutamate receptor ionotropic, NMDA 2A [K05209]
- Grin2b (101954934): glutamate receptor ionotropic, NMDA 2B isoform X1 [K05210]
- Grin2c (101971140): glutamate receptor ionotropic, NMDA 2C [K05211]
- Grin2d (101975537): glutamate receptor ionotropic, NMDA 2D [K05212]
- Grin3a (101976547): glutamate receptor ionotropic, NMDA 3A isoform X1 [K05213]
- Grin3b (101973170): glutamate receptor ionotropic, NMDA 3B isoform X1 [K05214]
- P2rx1 (101977134): P2X purinoceptor 1 isoform X3 [K05215]
- P2rx2 (101956790): P2X purinoceptor 2 [K05216]
- P2rx3 (101972221): P2X purinoceptor 3 isoform X2 [K05217]
- P2rx4 (101961921): P2X purinoceptor 4 isoform X2 [K05218]
- P2rx5 (101978537): P2X purinoceptor 5 isoform X3 [K05219]
- P2rx7 (101962201): P2X purinoceptor 7 isoform X3 [K05220]
- P2rx6 (101974119): P2X purinoceptor 6 isoform X1 [K05221]
- Trpv1 (101975162): transient receptor potential cation channel subfamily V member 1 [K05222]
- Nmb (101956522): neuromedin B [K05223]
- Grp (101977540): gastrin-releasing peptide [K05224]
- Apln (101969435): apelin [K05225]
- Cck (101958140): cholecystokinin [K05226]
- Edn3 (101972210): endothelin-3 [K05227]
- Pomc (101959600): pro-opiomelanocortin [K05228]
- Npy (101976112): pro-neuropeptide Y [K05232]
- Ppy (101970170): pancreatic polypeptide [K05234]
- Nts (101970051): neurotensin [K05235]
- Sst (101969029): somatostatin [K05237]
- Tac1 (101972401): tachykinin 1 [K05239]
- Tac3 (101966167): tachykinin 3 [K05240]
- Tac4 (110597797): tachykinin 4 [K05241]
- Gal (101971525): galanin [K05244]
- Hcrt (101965912): hypocretin (orexin) neuropeptide [K05246]
- Uts2 (101964775): urotensin 2 [K05248]
- Nmu (120892356): neuromedin U [K05249]
- Fshb (101972212): follitropin subunit beta [K05250]
- Tshb (101977209): thyrotropin subunit beta [K05251]
- Gnrh1 (101961780): gonadotropin-releasing hormone [K05252]
- Gnrh2p (101971577): gonadotropin-releasing hormone [K05252]
- Trh (101974310): thyrotropin-releasing hormone [K05253]
- Ghrl (101955699): ghrelin [K05254]
- Crh (101976248): corticoliberin [K05256]
- Ucn2 (101955975): urocortin 2/3 [K05257]
- Gip (101970436): gastric inhibitory polypeptide [K05258]
- Gcg (101954765): glucagon [K05259]
- Ghrh (101959350): growth hormone-releasing hormone [K05260]
- Pth (101974284): parathyroid hormone [K05261]
- Adcyap1 (101969146): pituitary adenylate cyclase-activating polypeptide [K05262]
- Sct (101969173): secretin [K05263]
- Vip (101977899): vasoactive intestinal peptide [K05264]
- Mln (101962355): motilin [K05265]
- Mlnr (101962872): motilin receptor [K05266]
- Npb (101959545): preproneuropeptide B [K05267]
- Npbwr1 (101964127): neuropeptides B/W receptor 1 [K05268]
- Prlh (120892833): prolactin-releasing peptide [K05269]
- Lep (101968976): leptin [K05424]
- Gh1 (101969021): growth hormone [K05438]
- 101956739: prolactin [K05439]
- Prl (101975416): prolactin [K05439]
- Thra (101972353): thyroid hormone receptor alpha [K05547]
- Tspo (101963953): translocator protein [K05770]
- Nr3c1 (101954529): glucocorticoid receptor [K05771]
- Drd5 (101962448): D(1B) dopamine receptor [K05840]
- Iapp (101954740): islet amyloid polypeptide [K08039]
- Thrb (101973293): thyroid hormone receptor beta [K08362]
- Kiss1r (101972594): KISS1 receptor [K08374]
- Npffr2 (101968160): neuropeptide FF receptor 2 [K08375]
- Npsr1 (101969925): neuropeptide S receptor [K08376]
- Npbwr2 (101967285): neuropeptides B/W receptor 2 [K08377]
- P2ry8 (101963841): P2Y purinoceptor 8 [K08386]
- P2ry11 (101954945): P2Y purinoceptor 11 [K08387]
- P2ry13 (101968198): P2Y purinoceptor 13 [K08388]
- Rxfp3 (101966812): relaxin family peptide receptor 3 [K08397]
- Lhb (101978140): lutropin subunit beta [K08521]
- Cga (101968327): glycoprotein hormones alpha chain [K08522]
- Agt (101970024): angiotensinogen [K09821]
- 101971501: calcitonin [K12332]
- Calca (101971806): calcitonin [K12332]
- Pdyn (101972919): proenkephalin B (prodynorphin) [K15840]
- Edn1 (101977284): endothelin-1 [K16366]
- Pgrmc1 (101961107): membrane-associated progesterone receptor component [K17278]
- Rln3 (101969140): relaxin 3 [K22000]
- Insl5 (101954753): insulin-like 5 [K22001]
- Kiss1 (101960298): metastasis-suppressor KiSS-1 [K23140]
- Ucn (101971111): urocortin [K23142]
- Pth2 (101957759): tuberoinfundibular peptide of 39 residues [K23143]
- Slurp1 (101970284): secreted Ly-6/uPAR-related protein 1 [K23681]
- Slurp2 (106144620): secreted Ly-6/uPAR-related protein 2 [K23682]
- Uts2b (101969091): urotensin-2B [K24267]
- Apela (106145012): apelin receptor early endogenous ligand [K25355]
- Lypd6 (101973182): Ly-6/uPAR domain-containing protein 6 [K25367]
- Lypd6b (101973466): Ly-6/uPAR domain-containing protein 6B [K25368]
- Lynx1 (101968953): Ly-6/neurotoxin-like protein 1 [K25369]
- Gpha2 (101957933): glycoprotein hormone alpha-2 [K25483]
- Gphb5 (101972559): glycoprotein hormone beta-5 [K25484]
- Nms (120884827): neuromedin S [K25690]
- Nps (110597713): neuropeptide S [K25691]
- Npvf (101977145): pro-FMRFamide-related neuropeptide VF [K25692]
- Paqr9 (101963917): membrane progestin receptor epsilon [K26170]
- Tmem97 (101958194): sigma intracellular receptor 2 [K26171]
- Ogfrl1 (101957074): opioid growth factor receptor [K27951]
- Ogfr (101962855): opioid growth factor receptor [K27951]
